Tp_un0053_006 targets
Thellungiella parvula, PlantRegMap

Method: promoter motif matches that lie in conserved elements or pass the FunTFBS conservation filter

Targets with a functional binding site (FunTFBS) (8):
Tp6g13020, Tp6g30560, Tp2g08490, Tp2g29780, Tp7g18790, Tp4g22610, Tp4g00780, Tp2g16060

Targets with a motif in a conserved element (64):
Tp1g04260, Tp1g07460, Tp1g12420, Tp1g14810, Tp1g15000, Tp1g21830, Tp1g24990, Tp1g25780, Tp1g26200, Tp1g27910, Tp1g28640, Tp1g28650, Tp1g40080, Tp2g12600, Tp2g19590, Tp2g21410, Tp2g23970, Tp2g27440, Tp3g03310, Tp3g03710, Tp3g06370, Tp3g06850, Tp3g16510, Tp3g22460, Tp3g31480,
Tp4g17690, Tp4g19070, Tp4g26140, Tp4g26240, Tp4g27750, Tp4g27760, Tp4g27890, Tp4g29760, Tp5g02110, Tp5g02340, Tp5g03020, Tp5g03310, Tp5g13750, Tp5g15580, Tp5g21050, Tp5g29490, Tp5g33780, Tp6g07390, Tp6g19600, Tp6g20370, Tp6g21510, Tp6g28020, Tp6g28210, Tp6g28380, Tp6g29450,
Tp6g33940, Tp6g33950, Tp6g34660, Tp6g35140, Tp6g36140, Tp7g00390, Tp7g25610, Tp7g26370, Tp7g27020, Tp7g30200, Tp7g31910, Tp7g34070, Tp7g37070, Tp7g37340
